Organism: Oryza nivara
Source: OnivaraCyc enzyme list, placed on PMN pathways by enzyme name (computationally predicted pathway/genome database)

Reactions in order:
1. an oxidized thioredoxin + NADPH + H+ => a reduced thioredoxin + NADP+ (EC 1.8.1.9)
   enzyme: thioredoxin reductase, encoded by ONIVA02G28340, ONIVA06G15460, ONIVA02G19480, ONIVA05G03360, ONIVA01G24030, ONIVA04G16570, ONIVA04G17440, ONIVA09G12430, ONIVA04G08700, ONIVA09G01170, ONIVA01G17860, ONIVA01G49150, ONIVA07G24650, ONIVA07G01240, ONIVA06G27610, ONIVA02G32770
   follows step 2
2. a reduced thioredoxin + an oxidized electron carrier => an oxidized thioredoxin + a reduced two electron carrier
   no enzyme is linked to this step in the database

Genes (16): ONIVA02G28340, ONIVA06G15460, ONIVA02G19480, ONIVA05G03360, ONIVA01G24030, ONIVA04G16570, ONIVA04G17440, ONIVA09G12430, ONIVA04G08700, ONIVA09G01170, ONIVA01G17860, ONIVA01G49150, ONIVA07G24650, ONIVA07G01240, ONIVA06G27610, ONIVA02G32770

Pathway name: thioredoxin pathway

Identifier: THIOREDOX-PWY
Pathway class: Reductant Biosynthesis
Evidence in the reference record: experimental

Summary (from the reference record of this pathway):
General background: Thioredoxins are ubiquitous small proteins, i.e. thiol:disulfide oxidoreductases, which contain a reactive disulfide bridge. Therefore reduced thioredoxins have the ability to regulate a vast number of physiological functions by reducing disulfide bridges on target proteins. The so oxidized thiredoxins are then reduced back by thioredoxin reductases; the cyclic process referred to as thioredoxin system [PMID 15012197]. Thioredoxins are found in different cellular components such as cytosol (TRXh), mitochondria and chloroplasts (TRXm, f, x and y). Those thioredoxins are reduced by different electron donor systems; the chloroplastic thioredoxins using ferredoxin and the cytosolic/mitochondrial thioredoxins NADPH as electron source [PMID 15642341]. About the pathway: Two genes (NTRA, NTRB) encoding cytosolic and mitochondrial isoforms of thioredoxin disulfide reductase have been identified and partially characterized in Arabidopsis thaliana [PMID 8308900]. Using knock-out mutants of Arabidopsis the two genes have been shown to both express two splice variants each, encoding for cytosolic and mitochondrial isoforms. The results indicate that NTRA codes mainly for the cytosolic isoform and NTRB represents the major mitochondrial form [PMID 8308900] [PMID 15642341]. Recently a third isoform NTRC has been identified in rice which counterpart in Arabidopsis thaliana appears to be involved in plant protection against oxidative stress [PMID 15292215].
